23S rRNA modification in Erythrobacter litoralis HTCC2594

Genome GCF_000013005.1 (Alphaproteobacteria); 5 of 12 orthologous groups present.

- RlmE, 23S rRNA U2552 (ribose-2'-O)-methylase RlmE/FtsJ (COG0293; EC 2.1.1.166): EL2594_RS10160 (WP_011414975.1, 220 aa)
- RlmH, 23S rRNA pseudoU1915 N3-methylase RlmH (COG1576; EC 2.1.1.177): EL2594_RS13020 (WP_011415561.1, 140 aa)
- RlmK, 23S rRNA G2069 N7-methylase RlmK or C1962 C5-methylase RlmI (COG1092; EC 2.1.1.264): EL2594_RS02730 (WP_041685010.1, 294 aa)
- RlmN, 23S rRNA A2503 and tRNA A37 adenine C2-methylase RlmN (COG0820; EC 2.1.1.192): EL2594_RS07710 (WP_011414483.1, 418 aa)
- RluA, 23S rRNA- or tRNA-specific pseudouridine synthase RluA (COG0564; EC 5.4.99.28;EC 5.4.99.29): EL2594_RS01175 (WP_041685495.1, 314 aa), EL2594_RS01340 (WP_011413237.1, 399 aa), EL2594_RS11755 (WP_011415304.1, 229 aa)
Not found in this genome: RlmF (COG3129), RlmJ (COG2961), RlmL (COG0116), RlmM (COG2933), RlhA (COG0826), MrnC (COG1939), YhaM (COG3481)
